7,8-dihydroneopterin triphosphate biosynthesis in Bradymonas sediminis

Class: Cofactor biosynthesis. Proteins placed by automatic annotation (unreviewed entries).

Sub-pathway: 7,8-dihydroneopterin triphosphate from GTP
Step 1 of 1: GTP cyclohydrolase I (EC 3.5.4.16). Genes: DN745_07530 (A0A2Z4FKH7)
  GTP + H2O = 7,8-dihydroneopterin 3'-triphosphate + formate + H(+) [RHEA:17473]
